Lelliottia_amnigena_S37_bc37_testmultiplegenomes (TheMEMOLab/SalmonMicrobialGenomeAtlas_SMGA): Heme synthesis
Organism: Lelliottia amnigena
9 reactions and 13 genes.

1. Ferrochelatase, Cytosol (FCLTc)
   Fe2+ + Protoporphyrin -> 2 H+ + Protoheme  (cytosol)
   Genes: (Lelliottia_amnigena_S37_bc37__testmultiplegenomes.RAST.CDS.6711 or Lelliottia_amnigena_S37_bc37__testmultiplegenomes.RAST.CDS.6710) or (Lelliottia_amnigena_S37_bc37__testmultiplegenomes.RAST.CDS.262 or Lelliottia_amnigena_S37_bc37__testmultiplegenomes.RAST.CDS.261)

2. Heme O synthase (HEMEOS), EC 2.5.1.-
   Farnesyl diphosphate + H2O + Protoheme -> Heme O + Diphosphate  (cytosol)
   Genes: Lelliottia_amnigena_S37_bc37__testmultiplegenomes.RAST.CDS.363

3. glutamate-1-semialdehyde aminotransferase (G1SAT), EC 5.4.3.8
   L-Glutamate 1-semialdehyde <-> 5-Amino-4-oxopentanoate  (cytosol)
   Genes: Lelliottia_amnigena_S37_bc37__testmultiplegenomes.RAST.CDS.617

4. Porphobilinogen Synthase (PPBNGS), EC 4.2.1.24
   2 5-Amino-4-oxopentanoate -> 2 H2O + H+ + Porphobilinogen  (cytosol)
   Genes: Lelliottia_amnigena_S37_bc37__testmultiplegenomes.RAST.CDS.448

5. Hydroxymethylbilane Synthase (HMBS), EC 2.5.1.61, 4.3.1.8
   H2O + 4 Porphobilinogen -> Hydroxymethylbilane + 4 Ammonium  (cytosol)
   Genes: Lelliottia_amnigena_S37_bc37__testmultiplegenomes.RAST.CDS.1942

6. Uroporphyrinogen-Iii Synthase (UPP3S), EC 4.2.1.75
   Hydroxymethylbilane -> H2O + Uroporphyrinogen III  (cytosol)
   Genes: Lelliottia_amnigena_S37_bc37__testmultiplegenomes.RAST.CDS.1941 or Lelliottia_amnigena_S37_bc37__testmultiplegenomes.RAST.CDS.1940

7. Uroporphyrinogen Decarboxylase (Uroporphyrinogen Iii) (UPPDC1), EC 4.1.1.37
   4 H+ + Uroporphyrinogen III -> 4 CO2 + Coproporphyrinogen III  (cytosol)
   Genes: Lelliottia_amnigena_S37_bc37__testmultiplegenomes.RAST.CDS.1369

8. Coproporphyrinogen Oxidase (O2 Required) (CPPPGO), EC 1.3.3.3
   Coproporphyrinogen III + 2 H+ + O2 -> 2 CO2 + 2 H2O + Protoporphyrinogen IX  (cytosol)
   Genes: Lelliottia_amnigena_S37_bc37__testmultiplegenomes.RAST.CDS.5182 or Lelliottia_amnigena_S37_bc37__testmultiplegenomes.RAST.CDS.5181

9. uroporphyrinogen decarboxylase (uroporphyrinogen I) (UPPDC2b)
   UroporphyrinogenI + 4 H+ -> 4 CO2 + Coproporphyrinogen I  (cytosol)
   Genes: Lelliottia_amnigena_S37_bc37__testmultiplegenomes.RAST.CDS.1369